Phospholipid metabolism in Salipiger mucosus DSM 16094

Class: Lipid metabolism. Proteins placed by automatic annotation (unreviewed entries).

Member: acyl phosphate:glycerol-3-phosphate acyltransferase (EC 2.3.1.275). Genes: plsY (Salmuc_04117, S9Q9Q5)
  an acyl phosphate + sn-glycerol 3-phosphate = a 1-acyl-sn-glycero-3-phosphate + phosphate [RHEA:34075]
Member: phosphate acyltransferase (EC 2.3.1.274). Genes: plsX (Salmuc_02248, S9S0A7)
  a fatty acyl-[ACP] + phosphate = an acyl phosphate + holo-[ACP] [RHEA:42292]
